Tetrahydrofolate biosynthesis in Pedococcus badiiscoriae

Class: Cofactor biosynthesis. Proteins placed by automatic annotation (unreviewed entries).

Sub-pathway: 2-amino-4-hydroxy-6-hydroxymethyl-7,8-dihydropteridine diphosphate from 7,8-dihydroneopterin triphosphate
Step 4 of 4: 2-amino-4-hydroxy-6-hydroxymethyldihydropteridine diphosphokinase (EC 2.7.6.3); dihydroneopterin aldolase (EC 4.1.2.25). Genes: BJ986_001025 (A0A852WBV2)
  6-hydroxymethyl-7,8-dihydropterin + ATP = (7,8-dihydropterin-6-yl)methyl diphosphate + AMP + H(+) [RHEA:11412]
  7,8-dihydroneopterin = 6-hydroxymethyl-7,8-dihydropterin + glycolaldehyde [RHEA:10540]

Sub-pathway: 7,8-dihydrofolate from 2-amino-4-hydroxy-6-hydroxymethyl-7,8-dihydropteridine diphosphate and 4-aminobenzoate
Step 1 of 2: dihydropteroate synthase (EC 2.5.1.15). Genes: BJ986_001026 (A0A852WCL8)
  (7,8-dihydropterin-6-yl)methyl diphosphate + 4-aminobenzoate = 7,8-dihydropteroate + diphosphate [RHEA:19949]

Sub-pathway: 5,6,7,8-tetrahydrofolate from 7,8-dihydrofolate
Step 1 of 1: dihydrofolate reductase (EC 1.5.1.3). Genes: BJ986_002552 (A0A852WPA4)
  (6S)-5,6,7,8-tetrahydrofolate + NADP(+) = 7,8-dihydrofolate + NADPH + H(+) [RHEA:15009]
